TRNA-queuosine biosynthesis in Lacticaseibacillus brantae DSM 23927

Class: tRNA modification. Proteins placed by automatic annotation (unreviewed entries).

Member: tRNA-guanosine(34) preQ1 transglycosylase (EC 2.4.2.29). Genes: tgt (FC34_GL001650, A0A0R2AXE0)
  7-aminomethyl-7-carbaguanine + guanosine(34) in tRNA = 7-aminomethyl-7-carbaguanosine(34) in tRNA + guanine [RHEA:24104]
Member: S-adenosylmethionine:tRNA ribosyltransferase-isomerase (EC 2.4.99.17). Genes: queA (FC34_GL001648, A0A0R2AWA7)
  7-aminomethyl-7-carbaguanosine(34) in tRNA + S-adenosyl-L-methionine = epoxyqueuosine(34) in tRNA + adenine + L-methionine + 2 H(+) [RHEA:32155]
Member: epoxyqueuosine reductase (EC 1.17.99.6). Genes: queH (FC34_GL001318, A0A0R2AWM0)
  epoxyqueuosine(34) in tRNA + AH2 = queuosine(34) in tRNA + A + H2O [RHEA:32159]
